LOC104237862 targets (part 1 of 2)
Nicotiana sylvestris, PlantRegMap

Genes with the motif in their promoter (1977):
LOC104209948, LOC104209950, LOC104209963, LOC104209993, LOC104209995, LOC104210002, LOC104210029, LOC104210035, LOC104210069, LOC104210073, LOC104210077, LOC104210086, LOC104210111, LOC104210121, LOC104210130, LOC104210171, LOC104210198, LOC104210212, LOC104210221, LOC104210228, LOC104210239, LOC104210251, LOC104210262, LOC104210329, LOC104210350,
LOC104210365, LOC104210399, LOC104210403, LOC104210417, LOC104210427, LOC104210456, LOC104210458, LOC104210459, LOC104210464, LOC104210467, LOC104210475, LOC104210523, LOC104210526, LOC104210527, LOC104210566, LOC104210576, LOC104210603, LOC104210636, LOC104210657, LOC104210662, LOC104210667, LOC104210689, LOC104210716, LOC104210728, LOC104210794,
LOC104210820, LOC104210821, LOC104210877, LOC104210885, LOC104210886, LOC104210901, LOC104210902, LOC104210903, LOC104210942, LOC104210957, LOC104210986, LOC104211009, LOC104211011, LOC104211061, LOC104211079, LOC104211121, LOC104211207, LOC104211213, LOC104211215, LOC104211224, LOC104211228, LOC104211241, LOC104211265, LOC104211278, LOC104211279,
LOC104211312, LOC104211353, LOC104211354, LOC104211376, LOC104211384, LOC104211388, LOC104211412, LOC104211428, LOC104211440, LOC104211441, LOC104211448, LOC104211462, LOC104211466, LOC104211507, LOC104211535, LOC104211549, LOC104211573, LOC104211584, LOC104211586, LOC104211614, LOC104211637, LOC104211650, LOC104211680, LOC104211717, LOC104211725,
LOC104211744, LOC104211748, LOC104211755, LOC104211767, LOC104211807, LOC104211835, LOC104211836, LOC104211842, LOC104211853, LOC104211874, LOC104211890, LOC104211913, LOC104211943, LOC104212007, LOC104212041, LOC104212044, LOC104212081, LOC104212090, LOC104212093, LOC104212102, LOC104212128, LOC104212162, LOC104212186, LOC104212206, LOC104212240,
LOC104212264, LOC104212267, LOC104212275, LOC104212280, LOC104212302, LOC104212304, LOC104212315, LOC104212332, LOC104212342, LOC104212343, LOC104212368, LOC104212493, LOC104212500, LOC104212507, LOC104212518, LOC104212527, LOC104212539, LOC104212545, LOC104212603, LOC104212659, LOC104212665, LOC104212684, LOC104212726, LOC104212736, LOC104212740,
LOC104212745, LOC104212763, LOC104212777, LOC104212793, LOC104212800, LOC104212824, LOC104212869, LOC104212880, LOC104212913, LOC104212917, LOC104212932, LOC104212952, LOC104212979, LOC104212987, LOC104213024, LOC104213073, LOC104213077, LOC104213088, LOC104213095, LOC104213126, LOC104213135, LOC104213138, LOC104213173, LOC104213178, LOC104213206,
LOC104213220, LOC104213221, LOC104213276, LOC104213309, LOC104213311, LOC104213320, LOC104213321, LOC104213336, LOC104213349, LOC104213356, LOC104213368, LOC104213377, LOC104213378, LOC104213382, LOC104213384, LOC104213423, LOC104213436, LOC104213447, LOC104213477, LOC104213480, LOC104213485, LOC104213507, LOC104213556, LOC104213569, LOC104213585,
LOC104213605, LOC104213621, LOC104213660, LOC104213664, LOC104213665, LOC104213705, LOC104213716, LOC104213738, LOC104213746, LOC104213793, LOC104213795, LOC104213846, LOC104213877, LOC104213881, LOC104213940, LOC104213955, LOC104213963, LOC104214001, LOC104214064, LOC104214066, LOC104214113, LOC104214202, LOC104214205, LOC104214218, LOC104214239,
LOC104214281, LOC104214294, LOC104214304, LOC104214311, LOC104214321, LOC104214344, LOC104214364, LOC104214374, LOC104214391, LOC104214410, LOC104214424, LOC104214459, LOC104214475, LOC104214481, LOC104214490, LOC104214561, LOC104214562, LOC104214584, LOC104214597, LOC104214614, LOC104214618, LOC104214624, LOC104214701, LOC104214726, LOC104214732,
LOC104214733, LOC104214744, LOC104214755, LOC104214770, LOC104214783, LOC104214789, LOC104214832, LOC104214857, LOC104214858, LOC104214886, LOC104214929, LOC104214951, LOC104214968, LOC104214981, LOC104214996, LOC104215008, LOC104215011, LOC104215023, LOC104215075, LOC104215106, LOC104215141, LOC104215146, LOC104215166, LOC104215201, LOC104215213,
LOC104215216, LOC104215254, LOC104215259, LOC104215261, LOC104215267, LOC104215333, LOC104215348, LOC104215362, LOC104215363, LOC104215395, LOC104215421, LOC104215435, LOC104215444, LOC104215454, LOC104215456, LOC104215459, LOC104215471, LOC104215485, LOC104215520, LOC104215533, LOC104215548, LOC104215553, LOC104215567, LOC104215622, LOC104215627,
LOC104215629, LOC104215647, LOC104215665, LOC104215667, LOC104215672, LOC104215673, LOC104215675, LOC104215681, LOC104215786, LOC104215810, LOC104215877, LOC104215881, LOC104215889, LOC104215904, LOC104215906, LOC104215909, LOC104215944, LOC104215962, LOC104215964, LOC104216010, LOC104216077, LOC104216096, LOC104216099, LOC104216105, LOC104216110,
LOC104216138, LOC104216148, LOC104216259, LOC104216304, LOC104216319, LOC104216326, LOC104216385, LOC104216389, LOC104216400, LOC104216417, LOC104216422, LOC104216493, LOC104216496, LOC104216504, LOC104216527, LOC104216537, LOC104216549, LOC104216561, LOC104216569, LOC104216597, LOC104216636, LOC104216640, LOC104216664, LOC104216674, LOC104216701,
LOC104216806, LOC104216833, LOC104216839, LOC104216857, LOC104216867, LOC104216869, LOC104216875, LOC104216901, LOC104216992, LOC104217001, LOC104217036, LOC104217077, LOC104217161, LOC104217191, LOC104217193, LOC104217208, LOC104217227, LOC104217250, LOC104217277, LOC104217314, LOC104217322, LOC104217348, LOC104217375, LOC104217408, LOC104217415,
LOC104217497, LOC104217498, LOC104217499, LOC104217513, LOC104217520, LOC104217584, LOC104217593, LOC104217599, LOC104217631, LOC104217667, LOC104217702, LOC104217712, LOC104217728, LOC104217730, LOC104217750, LOC104217786, LOC104217798, LOC104217828, LOC104217841, LOC104217853, LOC104217860, LOC104217876, LOC104217921, LOC104217934, LOC104217946,
LOC104217960, LOC104217963, LOC104217994, LOC104218056, LOC104218094, LOC104218178, LOC104218249, LOC104218278, LOC104218293, LOC104218311, LOC104218321, LOC104218347, LOC104218364, LOC104218376, LOC104218388, LOC104218419, LOC104218428, LOC104218489, LOC104218518, LOC104218524, LOC104218529, LOC104218531, LOC104218538, LOC104218546, LOC104218552,
LOC104218565, LOC104218574, LOC104218598, LOC104218613, LOC104218621, LOC104218648, LOC104218666, LOC104218674, LOC104218675, LOC104218683, LOC104218692, LOC104218759, LOC104218820, LOC104218838, LOC104218880, LOC104218882, LOC104218887, LOC104218903, LOC104218995, LOC104219005, LOC104219007, LOC104219022, LOC104219028, LOC104219040, LOC104219044,
LOC104219065, LOC104219096, LOC104219098, LOC104219102, LOC104219109, LOC104219123, LOC104219161, LOC104219170, LOC104219179, LOC104219246, LOC104219258, LOC104219261, LOC104219262, LOC104219274, LOC104219275, LOC104219312, LOC104219327, LOC104219345, LOC104219352, LOC104219365, LOC104219373, LOC104219378, LOC104219382, LOC104219438, LOC104219452,
LOC104219458, LOC104219480, LOC104219497, LOC104219512, LOC104219526, LOC104219534, LOC104219536, LOC104219539, LOC104219590, LOC104219612, LOC104219664, LOC104219679, LOC104219697, LOC104219710, LOC104219733, LOC104219746, LOC104219747, LOC104219751, LOC104219767, LOC104219789, LOC104219800, LOC104219820, LOC104219836, LOC104219860, LOC104219867,
LOC104219871, LOC104219878, LOC104219997, LOC104220036, LOC104220043, LOC104220046, LOC104220061, LOC104220065, LOC104220069, LOC104220111, LOC104220113, LOC104220139, LOC104220146, LOC104220186, LOC104220189, LOC104220223, LOC104220245, LOC104220247, LOC104220348, LOC104220363, LOC104220364, LOC104220394, LOC104220399, LOC104220481, LOC104220482,
LOC104220495, LOC104220505, LOC104220539, LOC104220557, LOC104220563, LOC104220587, LOC104220612, LOC104220613, LOC104220640, LOC104220655, LOC104220668, LOC104220675, LOC104220677, LOC104220690, LOC104220691, LOC104220738, LOC104220747, LOC104220754, LOC104220823, LOC104220839, LOC104220883, LOC104220891, LOC104220907, LOC104220919, LOC104220931,
LOC104220938, LOC104220942, LOC104220947, LOC104220949, LOC104220953, LOC104220977, LOC104220982, LOC104220984, LOC104221015, LOC104221022, LOC104221027, LOC104221055, LOC104221071, LOC104221099, LOC104221106, LOC104221116, LOC104221129, LOC104221130, LOC104221135, LOC104221160, LOC104221165, LOC104221186, LOC104221209, LOC104221226, LOC104221251,
LOC104221253, LOC104221257, LOC104221260, LOC104221306, LOC104221314, LOC104221359, LOC104221366, LOC104221372, LOC104221389, LOC104221422, LOC104221424, LOC104221425, LOC104221439, LOC104221448, LOC104221496, LOC104221498, LOC104221528, LOC104221535, LOC104221544, LOC104221558, LOC104221562, LOC104221606, LOC104221661, LOC104221680, LOC104221689,
LOC104221807, LOC104221831, LOC104221857, LOC104221863, LOC104221870, LOC104221881, LOC104221934, LOC104221941, LOC104221974, LOC104222028, LOC104222046, LOC104222050, LOC104222052, LOC104222064, LOC104222067, LOC104222071, LOC104222115, LOC104222123, LOC104222126, LOC104222132, LOC104222192, LOC104222197, LOC104222202, LOC104222205, LOC104222210,
LOC104222235, LOC104222239, LOC104222258, LOC104222262, LOC104222270, LOC104222287, LOC104222296, LOC104222335, LOC104222357, LOC104222361, LOC104222376, LOC104222407, LOC104222431, LOC104222456, LOC104222493, LOC104222499, LOC104222504, LOC104222569, LOC104222600, LOC104222601, LOC104222602, LOC104222608, LOC104222617, LOC104222630, LOC104222637,
LOC104222657, LOC104222688, LOC104222703, LOC104222723, LOC104222763, LOC104222765, LOC104222810, LOC104222812, LOC104222836, LOC104222894, LOC104222909, LOC104222932, LOC104222941, LOC104222946, LOC104222967, LOC104222971, LOC104222984, LOC104223007, LOC104223056, LOC104223097, LOC104223116, LOC104223129, LOC104223135, LOC104223143, LOC104223198,
LOC104223225, LOC104223241, LOC104223275, LOC104223284, LOC104223313, LOC104223360, LOC104223361, LOC104223363, LOC104223368, LOC104223404, LOC104223436, LOC104223439, LOC104223447, LOC104223462, LOC104223489, LOC104223523, LOC104223530, LOC104223536, LOC104223627, LOC104223640, LOC104223667, LOC104223751, LOC104223754, LOC104223755, LOC104223796,
LOC104223834, LOC104223902, LOC104223926, LOC104223941, LOC104223985, LOC104224033, LOC104224035, LOC104224043, LOC104224045, LOC104224066, LOC104224071, LOC104224080, LOC104224094, LOC104224105, LOC104224107, LOC104224122, LOC104224126, LOC104224127, LOC104224176, LOC104224227, LOC104224233, LOC104224246, LOC104224269, LOC104224299, LOC104224302,
LOC104224333, LOC104224334, LOC104224344, LOC104224350, LOC104224367, LOC104224372, LOC104224385, LOC104224393, LOC104224403, LOC104224407, LOC104224415, LOC104224438, LOC104224482, LOC104224485, LOC104224498, LOC104224503, LOC104224504, LOC104224505, LOC104224532, LOC104224546, LOC104224560, LOC104224607, LOC104224616, LOC104224646, LOC104224661,
LOC104224676, LOC104224683, LOC104224702, LOC104224714, LOC104224727, LOC104224728, LOC104224743, LOC104224766, LOC104224772, LOC104224777, LOC104224782, LOC104224787, LOC104224793, LOC104224799, LOC104224802, LOC104224804, LOC104224832, LOC104224849, LOC104224850, LOC104224853, LOC104224863, LOC104224883, LOC104224915, LOC104224933, LOC104224947,
LOC104224962, LOC104224977, LOC104225008, LOC104225023, LOC104225037, LOC104225040, LOC104225063, LOC104225067, LOC104225084, LOC104225117, LOC104225124, LOC104225131, LOC104225183, LOC104225195, LOC104225208, LOC104225229, LOC104225230, LOC104225253, LOC104225270, LOC104225277, LOC104225286, LOC104225288, LOC104225290, LOC104225291, LOC104225323,
LOC104225332, LOC104225333, LOC104225344, LOC104225353, LOC104225365, LOC104225366, LOC104225380, LOC104225387, LOC104225399, LOC104225428, LOC104225470, LOC104225516, LOC104225529, LOC104225581, LOC104225587, LOC104225632, LOC104225652, LOC104225684, LOC104225687, LOC104225703, LOC104225711, LOC104225741, LOC104225756, LOC104225786, LOC104225788,
LOC104225804, LOC104225809, LOC104225812, LOC104225818, LOC104225835, LOC104225853, LOC104225864, LOC104225937, LOC104225978, LOC104226020, LOC104226025, LOC104226035, LOC104226036, LOC104226054, LOC104226059, LOC104226089, LOC104226094, LOC104226114, LOC104226123, LOC104226129, LOC104226142, LOC104226237, LOC104226242, LOC104226247, LOC104226258,
LOC104226260, LOC104226277, LOC104226290, LOC104226296, LOC104226303, LOC104226308, LOC104226322, LOC104226329, LOC104226410, LOC104226438, LOC104226466, LOC104226475, LOC104226490, LOC104226493, LOC104226500, LOC104226527, LOC104226589, LOC104226604, LOC104226611, LOC104226620, LOC104226637, LOC104226638, LOC104226641, LOC104226653, LOC104226654,
LOC104226665, LOC104226671, LOC104226738, LOC104226768, LOC104226856, LOC104226939, LOC104226941, LOC104226942, LOC104226971, LOC104226997, LOC104227002, LOC104227003, LOC104227004, LOC104227077, LOC104227105, LOC104227112, LOC104227140, LOC104227157, LOC104227158, LOC104227173, LOC104227185, LOC104227193, LOC104227215, LOC104227220, LOC104227254,
LOC104227281, LOC104227283, LOC104227405, LOC104227422, LOC104227425, LOC104227426, LOC104227472, LOC104227499, LOC104227540, LOC104227567, LOC104227582, LOC104227592, LOC104227610, LOC104227612, LOC104227614, LOC104227622, LOC104227638, LOC104227639, LOC104227652, LOC104227655, LOC104227656, LOC104227677, LOC104227713, LOC104227739, LOC104227753,
LOC104227761, LOC104227766, LOC104227780, LOC104227791, LOC104227798, LOC104227811, LOC104227812, LOC104227840, LOC104227848, LOC104227862, LOC104227892, LOC104227988, LOC104227989, LOC104227998, LOC104228009, LOC104228015, LOC104228026, LOC104228045, LOC104228093, LOC104228098, LOC104228123, LOC104228154, LOC104228160, LOC104228177, LOC104228190,
LOC104228239, LOC104228249, LOC104228251, LOC104228264, LOC104228289, LOC104228308, LOC104228325, LOC104228366, LOC104228384, LOC104228399, LOC104228450, LOC104228499, LOC104228520, LOC104228544, LOC104228572, LOC104228588, LOC104228599, LOC104228613, LOC104228617, LOC104228627, LOC104228659, LOC104228700, LOC104228703, LOC104228743, LOC104228756,
LOC104228767, LOC104228778, LOC104228789, LOC104228824, LOC104228843, LOC104228862, LOC104228892, LOC104228916, LOC104228941, LOC104228946, LOC104228947, LOC104228966, LOC104228975, LOC104228987, LOC104228990, LOC104229000, LOC104229019, LOC104229028, LOC104229035, LOC104229068, LOC104229097, LOC104229113, LOC104229116, LOC104229203, LOC104229211
